Pathway: Pantothenate and CoA biosynthesis - Mogibacterium diversum
KEGG pathway mdv00770
Organism: Mogibacterium diversum (Prokaryotes > Bacteria > Clostridia > Mogibacterium)
Projected from a reference pathway through KEGG orthologs, so not all of it need apply to this organism.
Class: Metabolism > Metabolism of cofactors and vitamins

Coenzyme A biosynthesis, pantothenate => CoA (module M00120, complete in this genome)
1. Pantothenate => D-4'-Phosphopantothenate. ATP + Pantothenate <=> ADP + D-4'-Phosphopantothenate (R03018, EC 2.7.1.33). Catalysed by type III pantothenate kinase: C5Q96_01110.
2. D-4'-Phosphopantothenate => (R)-4'-Phosphopantothenoyl-L-cysteine. CTP + D-4'-Phosphopantothenate + L-Cysteine <=> CMP + Diphosphate + (R)-4'-Phosphopantothenoyl-L-cysteine (R04231, EC 6.3.2.5). Catalysed by phosphopantothenoylcysteine decarboxylase / phosphopantothenate---cysteine ligase: coaBC (C5Q96_07335).
3. (R)-4'-Phosphopantothenoyl-L-cysteine => Pantetheine 4'-phosphate. (R)-4'-Phosphopantothenoyl-L-cysteine <=> Pantetheine 4'-phosphate + CO2 (R03269, EC 4.1.1.36). Catalysed by phosphopantothenoylcysteine decarboxylase / phosphopantothenate---cysteine ligase: coaBC.
4. Pantetheine 4'-phosphate <=> Dephospho-CoA. ATP + Pantetheine 4'-phosphate <=> Diphosphate + Dephospho-CoA (R03035, EC 2.7.7.3). Catalysed by pantetheine-phosphate adenylyltransferase: C5Q96_02430.
5. Dephospho-CoA => CoA. ATP + Dephospho-CoA <=> ADP + CoA (R00130, EC 2.7.1.24). Catalysed by dephospho-CoA kinase: C5Q96_02775.

Further reactions
CoA + Apo-[acyl-carrier protein] => Acyl-carrier protein + Adenosine 3',5'-bisphosphate. CoA + Apo-[acyl-carrier protein] <=> Adenosine 3',5'-bisphosphate + Acyl-carrier protein (R01625, EC 2.7.8.-). Catalysed by 4'-phosphopantetheinyl transferase: C5Q96_00545.
Pantetheine => Pantetheine 4'-phosphate. ATP + Pantetheine <=> ADP + Pantetheine 4'-phosphate (R02971, EC 2.7.1.33). Catalysed by type III pantothenate kinase: C5Q96_01110.
N-((R)-Pantothenoyl)-L-cysteine => (R)-4'-Phosphopantothenoyl-L-cysteine. ATP + N-((R)-Pantothenoyl)-L-cysteine <=> ADP + (R)-4'-Phosphopantothenoyl-L-cysteine (R04391, EC 2.7.1.33). Catalysed by type III pantothenate kinase: C5Q96_01110.

Modules complete in this genome
Coenzyme A biosynthesis, pantothenate => CoA (M00120)
